Pathway: Shigellosis - Xenorhabdus doucetiae
KEGG pathway xdo05131
Organism: Xenorhabdus doucetiae (Prokaryotes > Bacteria > Enterobacteria > Xenorhabdus)
Derived from the reference map by orthology, which does not show that the pathway is active here.
Class: Human Diseases > Infectious disease: bacterial

Shigellosis, or bacillary dysentery, is an intestinal infection caused by Shigella, a genus of enterobacteria. Shigella are potential food-borne pathogens that are capable of colonizing the intestinal epithelium by exploiting epithelial-cell functions and circumventing the host innate immune response. During basolateral entry into the host-cell cytoplasm, Shigella deliver a subset of effectors into the host cells through the type III secretion system. The effectors induce membrane ruffling through the stimulation of the Rac1-WAVE-Arp2/3 pathway, enabling bacterial entry into the epithelial cells. During multiplication within the cells, Shigella secrete another subset of effectors. VirG induces actin polymerization at one pole of the bacteria, allowing the bacteria to spread intracellularly and to infect adjacent cells. OspF, OspG and IpaH(9.8) downregulate the production of proinflammatory cytokines such as IL-8, helping bacteria circumvent the innate immune response.

Genes:
- fliC (XDD1_2299): Flagellin [K02406]
- XDD1_2103: putative fimbrial protein [K07345]
- XDD1_2106: putative fimbrial-like adhesin protein [K07345]
- XDD1_2344: putative Fimbrial protein precursor [K07345]
